Organism: Loxia leucoptera. Proteins placed by automatic annotation (unreviewed entries).

Member: glycine hydroxymethyltransferase (EC 2.1.2.1). Genes: Shmt1 (LOXLEU_R09443, A0A7K9GDH2)
  (6R)-5,10-methylene-5,6,7,8-tetrahydrofolate + glycine + H2O = (6S)-5,6,7,8-tetrahydrofolate + L-serine [RHEA:15481]
Member: methylenetetrahydrofolate reductase (NADPH) (EC 1.5.1.53); methylenetetrahydrofolate reductase [NAD(P)H] (EC 1.5.1.20). Genes: Mthfr (LOXLEU_R03699, A0A7K9GA12)
  (6S)-5-methyl-5,6,7,8-tetrahydrofolate + NADP(+) = (6R)-5,10-methylene-5,6,7,8-tetrahydrofolate + NADPH + H(+) [RHEA:19817]
Member: formate--tetrahydrofolate ligase (EC 6.3.4.3). Genes: Mthfd1l (LOXLEU_R12346, A0A7K9GA30)
  (6S)-5,6,7,8-tetrahydrofolate + formate + ATP = (6R)-10-formyltetrahydrofolate + ADP + phosphate [RHEA:20221]
Member: methenyltetrahydrofolate cyclohydrolase (EC 3.5.4.9); formate--tetrahydrofolate ligase (EC 6.3.4.3). Genes: Mthfd1 (LOXLEU_R12723, A0A7K9GDS8)
  (6R)-5,10-methenyltetrahydrofolate + H2O = (6R)-10-formyltetrahydrofolate + H(+) [RHEA:23700]
  (6S)-5,6,7,8-tetrahydrofolate + formate + ATP = (6R)-10-formyltetrahydrofolate + ADP + phosphate [RHEA:20221]

Pathway: tetrahydrofolate interconversion (one-carbon metabolism) in Loxia leucoptera.
